Alternate Carbon Metabolism in Pyrinomonas methylaliphatogenes type strain K22
Subsystem of EMBL GEMs Pyrinomonas methylaliphatogenes type strain K22, a genome-scale metabolic model of Pyrinomonas methylaliphatogenes type strain K22. It holds 75 reactions and 72 genes.
The model file names no subsystems; reactions are grouped by the subsystem or pathway that their identifiers have in BiGG, VMH, KEGG or MetaCyc, so a group may be only a fragment of its pathway.

1. 5-dehydro-D-gluconate reductase (5DGLCNR), EC 1.1.1.69
   5-Dehydro-D-gluconate + H+ + NADPH <-> D-Gluconate + NADP+  (cytosol)
   Genes: WP_041978067.1

2. Gluconokinase (GNK), EC 2.7.1.12
   ATP + D-Gluconate -> 6-Phospho-D-gluconate + ADP + H+  (cytosol)
   Genes: WP_099606181.1

3. Arabinose-5-phosphate isomerase (A5PISO), EC 5.3.1.13
   D-Ribulose 5-phosphate <-> D-Arabinose 5-phosphate  (cytosol)
   Genes: WP_041977795.1

4. N-acetylmuramate 6-phosphate hydrolase (ACM6PH), EC 4.2.1.126
   N-acetylmuramate 6-phosphate + H2O -> N-Acetyl-D-glucosamine 6-phosphate + D-Lactate  (cytosol)
   Genes: WP_041975753.1

5. N-acetylglucosamine-6-phosphate deacetylase (AGDC), EC 3.5.1.25
   N-Acetyl-D-glucosamine 6-phosphate + H2O -> Acetate + D-Glucosamine 6-phosphate  (cytosol)
   Genes: WP_041974778.1 or WP_060635657.1 or WP_060635658.1

6. N-acetylmannosamine 6-phosphate epimerase (AMANAPEr), EC 5.1.3.9
   N-Acetyl-D-mannosamine 6-phosphate <-> N-Acetyl-D-glucosamine 6-phosphate  (cytosol)
   Genes: WP_041974115.1

7. Aldehyde dehydrogenase (butanal, NAD) (ALDD4)
   Butanal + H2O + NAD+ -> Butyrate (n-C4:0) + 2 H+ + NADH  (cytosol)
   Genes: WP_041977234.1

8. Altronate hydrolase (ALTRH), EC 4.2.1.7
   D-Altronate -> 2-Dehydro-3-deoxy-D-gluconate + H2O  (cytosol)
   Genes: WP_041975093.1 or WP_083437460.1

9. 2-dehydro-3-deoxygluconokinase (DDGLK), EC 2.7.1.45
   2-Dehydro-3-deoxy-D-gluconate + ATP -> 2-Dehydro-3-deoxy-D-gluconate 6-phosphate + ADP + H+  (cytosol)
   Genes: WP_041974610.1

10. N-acetyl-D-mannosamine kinase (AMANK), EC 2.7.1.60
   N-Acetyl-D-mannosamine + ATP -> N-Acetyl-D-mannosamine 6-phosphate + ADP + H+  (cytosol)
   Genes: WP_041977165.1

11. L-fucose isomerase (ARABDI), EC 5.3.1.3
   D Arabinose <-> D-Ribulose  (cytosol)
   Genes: WP_041974797.1

12. 3,5-cyclic-nucleotide phosphodiesterase (CDGUNPD)
   H2O + Cyclic diguanosine monophosphate -> H+ + 5-Phosphoguanylyl(3->5)guanosine  (cytosol)
   Genes: WP_041973392.1 or WP_041978042.1 or WP_060635168.1 or WP_060635353.1 or WP_060635627.1 or WP_060635675.1 or WP_083437784.1 or WP_083437900.1

13. Glycerol-3-phosphate dehydrogenase (NADP) (G3PD2), EC 1.1.1.94
   Glycerol 3-phosphate + NADP+ <-> Dihydroxyacetone phosphate + H+ + NADPH  (cytosol)
   Genes: WP_041976772.1

14. Rhamnulose-1-phosphate aldolase (RMPA), EC 4.1.2.19
   L-Rhamnulose 1-phosphate <-> Dihydroxyacetone phosphate + L-Lactaldehyde  (cytosol)

15. Tagatose-bisphosphate aldolase (TGBPA), EC 4.1.2.40
   D-Tagatose 1,6-biphosphate <-> Dihydroxyacetone phosphate + Glyceraldehyde 3-phosphate  (cytosol)

16. Lactaldehyde dehydrogenase (LCADi), EC 1.2.1.22
   H2O + L-Lactaldehyde + NAD+ -> 2 H+ + L-Lactate + NADH  (cytosol)
   Genes: WP_041977234.1

17. D-galactose 1-phosphatase (GAL1PPpp), EC 3.1.3.94
   Alpha-D-Galactose 1-phosphate + H2O -> D-Galactose + Phosphate  (periplasm)
   Genes: WP_041978049.1

18. Galactarate dehydratase (GALCTD), EC 4.2.1.42
   D-Galactarate -> 5-Dehydro-4-deoxy-D-glucarate + H2O  (cytosol)
   Genes: WP_083437460.1

19. 5-dehydro-4-deoxyglucarate aldolase (GLCRAL), EC 4.1.2.20
   5-Dehydro-4-deoxy-D-glucarate -> 2-Hydroxy-3-oxopropanoate + Pyruvate  (cytosol)

20. Hydroxypyruvate isomerase (HPYRI), EC 5.3.1.22
   Hydroxypyruvate <-> 2-Hydroxy-3-oxopropanoate  (cytosol)
   Genes: WP_041977518.1

21. A-galactosidase (melibiose) (GALS3), EC 3.2.1.22
   H2O + Melibiose -> D-Galactose + D-Glucose  (cytosol)
   Genes: WP_041975086.1 or WP_099606155.1

22. Galactokinase (GALKr), EC 2.7.1.6
   ATP + D-Galactose <-> ADP + Alpha-D-Galactose 1-phosphate + H+  (cytosol)
   Genes: WP_041974717.1

23. UDPglucose--hexose-1-phosphate uridylyltransferase (UGLT), EC 2.7.7.12
   Alpha-D-Galactose 1-phosphate + UDPglucose <-> D-Glucose 1-phosphate + UDPgalactose  (cytosol)
   Genes: WP_041974614.1

24. Phosphoglucomutase (PGMT), EC 5.4.2.5
   D-Glucose 1-phosphate <-> D-Glucose 6-phosphate  (cytosol)
   Genes: WP_041973188.1 or WP_041973874.1 or WP_041975319.1 or WP_041977931.1 or WP_041978195.1

25. UDPglucose 4-epimerase (UDPG4E), EC 5.1.3.2
   UDPglucose <-> UDPgalactose  (cytosol)
   Genes: WP_041974726.1 or WP_041975251.1 or WP_041976708.1 or WP_041979393.1

26. Xylose isomerase (XYLI2), EC 5.3.1.5
   D-Glucose <-> D-Fructose  (cytosol)
   Genes: WP_041973822.1

27. Hexokinase (D-fructose:ATP) (HEX7), EC 2.7.1.4
   ATP + D-Fructose -> ADP + D-Fructose 6-phosphate + H+  (cytosol)
   Genes: WP_041973795.1

28. Mannose-6-phosphate isomerase (MAN6PI), EC 5.3.1.8
   D-Mannose 6-phosphate <-> D-Fructose 6-phosphate  (cytosol)
   Genes: WP_041975320.1 or WP_041975893.1

29. Glucarate dehydratase (GLCRD), EC 4.2.1.40
   D-Glucarate -> 5-Dehydro-4-deoxy-D-glucarate + H2O  (cytosol)
   Genes: WP_041975175.1

30. Galactitol-1-phosphate dehydrogenase (GLTPD), EC 1.1.1.251, 1.1.1.
   Galactitol 1-phosphate + NAD+ <-> H+ + NADH + D-Tagatose 6-phosphate  (cytosol)

31. Phosphofructokinase (PFK_2), EC 2.7.1.56
   ATP + D-Tagatose 6-phosphate -> ADP + H+ + D-Tagatose 1,6-biphosphate  (cytosol)
   Genes: WP_041975749.1

32. Glucuronate isomerase (D-galacturonate) (GUI2), EC 5.3.1.12
   D-Galacturonate <-> D-Tagaturonate  (cytosol)

33. Tagaturonate reductase (TAGURr), EC 1.1.1.58
   D-Altronate + NAD+ <-> H+ + NADH + D-Tagaturonate  (cytosol)

34. Hexokinase (D-mannose:ATP) (HEX4), EC 2.7.1.7
   ATP + D-Mannose -> ADP + H+ + D-Mannose 6-phosphate  (cytosol)

35. Phosphomannomutase (PMANM), EC 5.4.2.8
   D-Mannose 1-phosphate <-> D-Mannose 6-phosphate  (cytosol)
   Genes: WP_041973874.1 or WP_041975319.1 or WP_041975320.1 or WP_041977931.1

36. Hydroxypyruvate reductase (NADH) (HPYRRx), EC 1.1.1.81
   H+ + Hydroxypyruvate + NADH -> (R)-Glycerate + NAD+  (cytosol)
   Genes: WP_041975154.1 or WP_041977671.1 or WP_041977837.1

37. Ketoinositol reductase (INOSR)
   Myo-Inositol + NADP+ <-> H+ + NADPH + 2-Inosose  (cytosol)
   Genes: WP_041975181.1 or WP_060635527.1

38. B-galactosidase (LACZ), EC 3.2.1.23
   H2O + Lactose -> D-Galactose + D-Glucose  (cytosol)
   Genes: WP_041973627.1 or WP_041973928.1 or WP_083437477.1

39. B-galactosidase (LACZpp), EC 3.2.1.23
   H2O + Lactose -> D-Galactose + D-Glucose  (periplasm)
   Genes: WP_083437477.1 or WP_083437940.1

40. Malate decarboxylating oxidoreductase (decarboxylating) (MALDDH), EC 1.1.1.83
   D-Malate + NAD+ -> CO2 + NADH + Pyruvate  (cytosol)
   Genes: WP_041976763.1

41. Methylmalonyl-CoA mutase (MMM2), EC 5.4.99.2
   Succinyl-CoA -> (R)-Methylmalonyl-CoA  (cytosol)
   Genes: WP_041973881.1 and WP_041978419.1

42. Methylmalonyl-CoA epimerase (MME), EC 5.1.99.1
   (R)-Methylmalonyl-CoA <-> (S)-Methylmalonyl-CoA  (cytosol)
   Genes: WP_041973260.1

43. Methylmalonyl-CoA decarboxylase (MMCD), EC 4.1.1.9
   H+ + (S)-Methylmalonyl-CoA -> CO2 + Propanoyl-CoA  (cytosol)

44. Pyruvate synthase (POR3b)
   2-Oxobutanoate + CoA + Ferredoxin (oxidized form 4:2) <-> CO2 + H+ + Propanoyl-CoA + Ferredoxin (reduced form 4:2)  (cytosol)

45. 3-methyl-2-oxopentanoate dehydrogenase (ferredoxin) (VOR3b)
   (S)-3-Methyl-2-oxopentanoate + CoA + Ferredoxin (oxidized form 4:2) <-> CO2 + H+ + 2-Methylbutanoyl-CoA + Ferredoxin (reduced form 4:2)  (cytosol)

46. Phosphate acetyltransferase (PTA2), EC 2.3.1.8
   Phosphate + Propanoyl-CoA -> CoA + Propanoyl phosphate  (cytosol)
   Genes: WP_041978521.1

47. Propionate kinase (PPAKr), EC 2.7.2.15
   ADP + Propanoyl phosphate <-> ATP + Propionate (n-C3:0)  (cytosol)
   Genes: WP_041978623.1

48. Acetate-CoA ligase (ADP-forming) (ACCOAL), EC 6.2.1.13
   ATP + CoA + Propionate (n-C3:0) -> ADP + Phosphate + Propanoyl-CoA  (cytosol)

49. Phenylacetate-CoA ligase (PACCOAL), EC 6.2.1.30
   ATP + CoA + Phenylacetic acid -> AMP + Phenylacetyl-CoA + Diphosphate  (cytosol)
   Genes: WP_041973137.1 or WP_041975229.1

50. Ring 1,2-phenylacetyl-CoA epoxidase (NADPH) (PACCOAE)
   H+ + NADPH + O2 + Phenylacetyl-CoA -> H2O + NADP+ + Ring 1,2-epoxyphenylacetyl-CoA  (cytosol)

51. Ring 1,2-epoxyphenylacetyl-CoA isomerase (oxepin-CoA forming) (REPHACCOAI)
   Ring 1,2-epoxyphenylacetyl-CoA <-> 2-oxepin-2(3H)-ylideneacetyl-CoA  (cytosol)
   Genes: WP_041978498.1

52. Oxepin-CoA hydrolase/ 3-oxo-5,6-dehydrosuberyl-CoA semialdehyde dehydrogenase (NADP+) (OXCOAHDH)
   2-oxepin-2(3H)-ylideneacetyl-CoA + 2 H2O + NADP+ -> 3-oxo-5,6-dehydrosuberyl-CoA + 2 H+ + NADPH  (cytosol)

53. 3-oxo-5,6-dehydrosuberyl-CoA thiolase (OXDHCOAT), EC 2.3.1.223
   3-oxo-5,6-dehydrosuberyl-CoA + CoA -> 2,3-dehydroadipyl-CoA + Acetyl-CoA  (cytosol)
   Genes: WP_041978303.1 and WP_041978498.1

54. 2,3-dehydroadipyl-CoA hydratase (DHACOAH), EC 4.2.1.17
   2,3-dehydroadipyl-CoA + H2O <-> (3S)-3-Hydroxyadipyl-CoA  (cytosol)
   Genes: WP_041978433.1

55. 3-hydroxyadipyl-CoA dehydrogenase (NAD+) (HADPCOADH3), EC 1.1.1.35
   (3S)-3-Hydroxyadipyl-CoA + NAD+ <-> H+ + NADH + 3-Oxoadipyl-CoA  (cytosol)

56. Acetyl-CoA:hexanoate-CoA transferase (HXCT), EC 2.8.3.8
   Acetyl-CoA + Hexanoate (n-C6:0) -> Acetate + Hexanoyl-CoA (n-C6:0CoA)  (cytosol)

57. Phosphoglycolate phosphatase (PGLYCP), EC 3.1.3.18
   2-Phosphoglycolate + H2O -> Glycolate + Phosphate  (cytosol)
   Genes: WP_041978195.1

58. Phosphopentomutase (PPM), EC 5.4.2, 5.4.2.2, 5.4.2.7
   Alpha-D-Ribose 1-phosphate <-> Alpha-D-Ribose 5-phosphate  (cytosol)
   Genes: WP_041973874.1 or WP_041975317.1 or WP_041975319.1

59. Phosphopentomutase 2 (deoxyribose) (PPM2), EC 5.4.2.7
   2-Deoxy-D-ribose 1-phosphate <-> 2-Deoxy-D-ribose 5-phosphate  (cytosol)
   Genes: WP_041975317.1

60. Deoxyribose-phosphate aldolase (DRPA), EC 4.1.2.4
   2-Deoxy-D-ribose 5-phosphate -> Acetaldehyde + Glyceraldehyde 3-phosphate  (cytosol)
   Genes: WP_083437859.1

61. Aldehyde dehydrogenase (acetaldehyde, NAD) (ALDD2x), EC 1.2.1.5
   Acetaldehyde + H2O + NAD+ -> Acetate + 2 H+ + NADH  (cytosol)
   Genes: WP_041977234.1 or WP_083437562.1

62. Ribokinase (RBK), EC 2.7.1.15
   ATP + D-Ribose -> ADP + H+ + Alpha-D-Ribose 5-phosphate  (cytosol)
   Genes: WP_041978311.1

63. L-rhamnose isomerase (RMI), EC 5.3.1.14
   L-Rhamnose <-> L-Rhamnulose  (cytosol)
   Genes: WP_041973202.1

64. Rhamnulokinase (RMK), EC 2.7.1.5
   ATP + L-Rhamnulose -> ADP + H+ + L-Rhamnulose 1-phosphate  (cytosol)
   Genes: WP_041973204.1

65. Xylose isomerase (XYLI1), EC 5.3.1.5
   D-Xylose <-> D-Xylulose  (cytosol)
   Genes: WP_041973822.1

66. Xylulokinase (XYLK), EC 2.7.1.17
   ATP + D-Xylulose -> ADP + H+ + D-Xylulose 5-phosphate  (cytosol)
   Genes: WP_041973823.1

67. Amylomaltase (maltotriose) (AMALT1), EC 2.4.1.25
   Maltose + Maltotriose -> D-Glucose + Maltotetraose  (cytosol)
   Genes: WP_041973438.1

68. Amylomaltase (maltotetraose) (AMALT2), EC 2.4.1.25
   Maltose + Maltotetraose -> D-Glucose + Maltopentaose  (cytosol)
   Genes: WP_041973438.1

69. Amylomaltase (maltopentaose) (AMALT3), EC 2.4.1.25
   Maltose + Maltopentaose -> D-Glucose + Maltohexaose  (cytosol)
   Genes: WP_041973438.1

70. Amylomaltase (maltohexaose) (AMALT4), EC 2.4.1.25
   Maltose + Maltohexaose -> D-Glucose + Maltoheptaose  (cytosol)
   Genes: WP_041973438.1

71. Maltodextrin glucosidase (maltoheptaose) (MLTG5), EC 3.2.1.20
   H2O + Maltoheptaose -> D-Glucose + Maltohexaose  (cytosol)
   Genes: WP_099606155.1

72. Maltodextrin glucosidase (maltohexaose) (MLTG4), EC 3.2.1.20
   H2O + Maltohexaose -> D-Glucose + Maltopentaose  (cytosol)
   Genes: WP_099606155.1

73. Maltodextrin glucosidase (maltopentaose) (MLTG3), EC 3.2.1.74
   H2O + Maltopentaose -> D-Glucose + Maltotetraose  (cytosol)
   Genes: WP_099606155.1

74. Maltodextrin glucosidase (maltotetraose) (MLTG2)
   H2O + Maltotetraose -> D-Glucose + Maltotriose  (cytosol)
   Genes: WP_099606155.1

75. Maltodextrin glucosidase (maltotriose) (MLTG1), EC 3.2.1.20
   H2O + Maltotriose -> D-Glucose + Maltose  (cytosol)
   Genes: WP_099606155.1